Porphyrin and chlorophyll metabolism in unclassified Phascolarctobacterium (metagenomic species pangenome msp_1880)
Subsystem of Gut microbiome atlas model msp_1880, a genome-scale metabolic model of unclassified Phascolarctobacterium (metagenomic species pangenome msp_1880). It holds 27 reactions.
The model file names no subsystems; reactions are grouped by the subsystem or pathway that their identifiers have in BiGG, VMH, KEGG or MetaCyc, so a group may be only a fragment of its pathway.

1. 5-Aminolevulinate hydro-lyase(adding 5-aminolevulinate and, EC 4.2.1.24
   2 5-Aminolevulinate -> 2 H2O + H+ + Porphobilinogen  (cytosol)

2. Porphobilinogen ammonia-lyase (polymerizing), EC 2.5.1.61, 4.3.1.8
   H2O + 4 Porphobilinogen -> 4 NH3 + Hydroxymethylbilane  (cytosol)

3. Hydroxymethylbilane hydro-lyase(cyclizing), EC 4.2.1.75
   Hydroxymethylbilane <-> H2O + UroporphyrinogenIII  (cytosol)

4. S-Adenosyl-L-methionine:uroporphyrin-III C-methyltransferase, EC 2.1.1.107
   2 S-Adenosyl-L-methionine + UroporphyrinogenIII <-> 2 S-Adenosyl-homocysteine + 2 H+ + Precorrin 2  (cytosol)

5. S-Adenosyl-L-methionine:precorrin-4 C20-methyltransferase, EC 2.1.1.130
   S-Adenosyl-L-methionine + H+ + Precorrin 2 <-> S-Adenosyl-homocysteine + Precorrin 3A  (cytosol)

6. S-adenosyl-L-methionine:precorrin-4 C11 methyltransferase, EC 2.1.1.133
   S-Adenosyl-L-methionine + Precorrin 4 <-> S-Adenosyl-homocysteine + H+ + Precorrin 5  (cytosol)

7. cobalt-precorrin-4 methyltransferase, EC 2.1.1.133
   S-Adenosyl-L-methionine + Cobalt-precorrin 4 <-> S-Adenosyl-homocysteine + Cobalt-precorrin 5  (cytosol)

8. S-adenosyl-L-methionine:cobalt-factor-II C20-methyltransferase, EC 2.1.1.151
   S-Adenosyl-L-methionine + Cobalt-precorrin 2 <-> S-Adenosyl-homocysteine + Cobalt-factor III  (cytosol)

9. (S)-4-Amino-5-oxopentanoate 4,5-aminomutase, EC 5.4.3.8
   5-Aminolevulinate <-> L-Glutamate1-semialdehyde  (cytosol)

10. L-glutamate-semialdehyde: NADP+, EC 1.2.1.70
   NADPH + H+ + L-Glutamyl-tRNA-Glu <-> NADP + L-Glutamate1-semialdehyde + tRNA-Glu  (cytosol)

11. L-Glutamate:tRNA(Glu) ligase (AMP-forming), EC 6.1.1.17, 6.1.1.24
   ATP + L-Glutamate + H+ + tRNA-Glu -> PPi + AMP + L-Glutamyl-tRNA-Glu  (cytosol)

12. Mg-protoporphyrin IX magnesium-lyase, EC 6.6.1.1
   H2O + ATP + Mg + Protoporphyrin <-> ADP + Phosphate + 3 H+ + Mg-protoporphyrin IX  (cytosol)

13. alpha-ribazole 5-phosphate phosphatase, EC 3.1.3.73
   H2O + alpha-Ribazole 5'-phosphate -> Phosphate + H+ + alpha-Ribazole  (cytosol)

14. Precorrin 8X 11,12-methylmutase, EC 5.4.1.2
   H+ + Precorrin 8 <-> Hydrogenobyrinate  (cytosol)

15. rxn06887, EC 6.3.5.9
   2 H2O + 2 ATP + 2 L-Glutamine + Hydrogenobyrinate <-> 2 ADP + 2 Phosphate + 2 L-Glutamate + 2 H+ + Hydrogenobyrinate diamide  (cytosol)

16. adenosylcobyric acid synthase (glutamine-hydrolysing), EC 6.3.5.10
   4 H2O + 4 ATP + 4 L-Glutamine + Adenosyl cobyrinate diamide <-> 4 ADP + 4 Phosphate + 4 L-Glutamate + 4 H+ + Adenosylcobyric acid  (cytosol)

17. rxn06979, EC 6.3.1.-
   2 H2O + 2 ATP + 2 L-Glutamine + Cobyrinate <-> 2 ADP + 2 Phosphate + 2 L-Glutamate + 2 H+ + Cob(II)yrinate diamide  (cytosol)

18. cobaltochelatase, EC 6.6.1.2
   H2O + ATP + Co2+ + Hydrogenobyrinate diamide <-> ADP + Phosphate + 2 H+ + Cob(II)yrinate diamide  (cytosol)

19. adenosylcobyric acid:(R)-1-aminopropan-2-yl phosphate ligase, EC 6.3.1.10
   ATP + (R)-1-Aminopropan-2-yl phosphate + Adenosylcobyric acid <-> ADP + Phosphate + 2 H+ + Adenosyl cobinamide phosphate  (cytosol)

20. sirohydrochlorin cobalt-lyase, EC 4.99.1.3
   Cobalt-precorrin 2 -> 2 H+ + Co2+ + Sirohydrochlorin  (cytosol)

21. precorrin-8X methylmutase, EC 5.4.1.2
   Cobalt-precorrin 8 <-> Cobyrinate  (cytosol)

22. L-threonine-O-3-phosphate carboxy-lyase, EC 4.1.1.81
   H+ + L-Threonine phosphate -> CO2 + (R)-1-Aminopropan-2-yl phosphate  (cytosol)

23. coproporphyrinogen-III:S-adenosyl-L-methionine, EC 1.3.99.22
   2 S-Adenosyl-L-methionine + CoproporphyrinogenIII <-> 2 CO2 + 2 L-Methionine + ProtoporphyrinogenIX + 2 5'-Deoxyadenosine  (cytosol)

24. adenosylcobyric acid:(R)-1-aminopropan-2-ol ligase (ADP-forming), EC 6.3.1.10
   ADP + Phosphate + H+ + Adenosyl cobinamide -> ATP + 1-Aminopropan-2-ol + Adenosylcobyric acid  (cytosol)

25. cob(I)alamin adenosyltransferase, EC 2.5.1.17
   ATP + Cbl <-> Calomide + Triphosphate  (cytosol)

26. ATP:cob(I)yrinic acid-a,c-diamide Cobeta-adenosyltransferase, EC 2.5.1.17
   Triphosphate + Adenosyl cobyrinate diamide -> ATP + Cob(I)yrinate diamide  (cytosol)

27. ATP:cobinamide Cobeta-adenosyltransferase, EC 2.5.1.17
   Triphosphate + Adenosyl cobinamide -> ATP + Cobinamide  (cytosol)